Oxalate degradation in Nonomuraea solani

Class: Metabolic intermediate degradation. Proteins placed by automatic annotation (unreviewed entries).

Sub-pathway: CO(2) and formate from oxalate
Step 1 of 2: formyl-CoA transferase (EC 2.8.3.16). Genes: frc (SAMN05444920_101457, A0A1H5U9N6)
  formyl-CoA + oxalate = oxalyl-CoA + formate [RHEA:16545]
